Organism: Oryza alta
Source: MapMan bin assignment (PLAZA 5.0)

NAD-dependent glycerol-3-phosphate dehydrogenase (6):
GWHGAZTO005530, GWHGAZTO006871, GWHGAZTO035544, GWHGAZTO057859, GWHGAZTO059204, GWHGAZTO084457

Glycerol-3-phosphate acyltransferase (8):
GWHGAZTO006028, GWHGAZTO008524, GWHGAZTO016233, GWHGAZTO035125, GWHGAZTO035191, GWHGAZTO068002, GWHGAZTO084042, GWHGAZTO084120

Glycerol-3-phosphate acyltransferase (3):
GWHGAZTO091782 GWHGAZTO018191 GWHGAZTO044284

Lysophosphatidate acyltransferase (8):
GWHGAZTO005382, GWHGAZTO012842, GWHGAZTO025506, GWHGAZTO035603, GWHGAZTO057718, GWHGAZTO064883, GWHGAZTO075476, GWHGAZTO084531

MapMan bin: Lipid metabolism > glycerolipid biosynthesis > phosphatidate > endoplasmic reticulum phosphatidate biosynthesis
Identifier: 5.2.1.2
Parent bin: Lipid metabolism > glycerolipid biosynthesis > phosphatidate
Child terms with annotated genes: Lipid metabolism > glycerolipid biosynthesis > phosphatidate > endoplasmic reticulum phosphatidate biosynthesis > NAD-dependent glycerol-3-phosphate dehydrogenase (6); Lipid metabolism > glycerolipid biosynthesis > phosphatidate > endoplasmic reticulum phosphatidate biosynthesis > glycerol-3-phosphate acyltransferase (GPAT4-8) (8); Lipid metabolism > glycerolipid biosynthesis > phosphatidate > endoplasmic reticulum phosphatidate biosynthesis > glycerol-3-phosphate acyltransferase (GPAT9) (3); Lipid metabolism > glycerolipid biosynthesis > phosphatidate > endoplasmic reticulum phosphatidate biosynthesis > lysophosphatidate acyltransferase (LPAT) (8)
